AGORA2 Eubacterium eligens ATCC 27750: Cell wall biosynthesis
Organism: Eubacterium eligens ATCC 27750
48 reactions and 20 genes.

1. R07384 (CDPEAS)
   CMP + 2 H+ + Plasmenylethanolamine <=> 1-Alkenyl-2-acylglycerol + CDP-ethanolamine(1-)  (cytosol)
   Genes: g.1895.peg.1086

2. CDP-glycerol polyglycerophosphate glycerophosphotransferase (CDPGLYCGPT)
   N-Acetyl-beta-D-mannosaminyl-1,4-N-acetyl-D- glucosaminyldiphosphoundecaprenol + 45 CDPglycerol <=> 45 CMP + 45 H+ + Prenol-45n teichoic acid  (cytosol)

3. D-alanine-polyphosphoribitol ligase (ALAPGPL)
   45 D-alanine + 45 ATP + Prenol-45n teichoic acid => 45 AMP + 45 H2O + 45 Diphosphate + Prenol-45n teichoic acid-alanine substituted  (cytosol)

4. Teichoic acid D-alanine substituted export (TECAAE)
   Peptidoglycan polymer (n-1 subunits) + Prenol-45n teichoic acid-alanine substituted <=> glycerol teichoic acid (n=45), linked, D-ala substituted + Undecaprenyl phosphate  (cytosol)
   Genes: unknown gene and g.1895.peg.2381

5. UDP-N-acetylglucosamine:undecaprenylphosphate N-acetylglucosamine -1-phosphate transferase (ACGAMT), EC 2.7.8.33
   UDP-N-acetyl-alpha-D-glucosamine(2-) + Undecaprenyl phosphate => UMP + Undecaprenyl diphospho N-acetyl-glucosamine  (cytosol)

6. Minor teichoic acid synthesis (n=30) (TECA4S)
   H2O + 30 UDP-N-acetyl-D-galactosamine(2-) + 30 UDPglucose <=> minor teichoic acid (acetylgalactosamine glucose phosphate, n=30) + 30 UDP + 30 UMP  (cytosol)

7. phospho-N-acetylmuramoyl-pentapeptide-transferase (gamma-glutamate) (PAPPT2), EC 2.7.8.13
   UDP-N-acetylmuramoyl-L-alanyl-gamma-D-glutamyl-L-lysyl-D-alanyl-D-alanine + Undecaprenyl phosphate => Undecaprenyl-diphospho-N-acetylmuramoyl-L-alanyl-gamma-D-glutamyl-L-lysyl-D-alanyl-D-alanine + UMP  (cytosol)
   Genes: g.1895.peg.1086

8. UDP-N-acetylglucosamine-N-acetylmuramyl-(pentapeptide)pyrophosphoryl-undecaprenol N-acetylglucosamine transferase (UAGPT2), EC 2.4.1.227
   Undecaprenyl-diphospho-N-acetylmuramoyl-L-alanyl-gamma-D-glutamyl-L-lysyl-D-alanyl-D-alanine + UDP-N-acetyl-alpha-D-glucosamine(2-) => H+ + Undecaprenyl-diphospho-N-acetylmuramoyl-(N-acetylglucosamine)-L-alanyl-gamma-D-glutamyl-L-lysyl-D-alanyl-D-alanine + UDP  (cytosol)
   Genes: g.1895.peg.2307

9. glutamine synthetase (uaaGgla) (GLNSP2), EC 6.3.1.2
   ATP + Ammonium + Undecaprenyl-diphospho-N-acetylmuramoyl-(N-acetylglucosamine)-L-alanyl-gamma-D-glutamyl-L-lysyl-D-alanyl-D-alanine => ADP + H+ + phosphate + Undecaprenyl-diphospho-N-acetylmuramoyl-(N-acetylglucosamine)-L-alanyl-D-isoglutaminyl-L-lysyl-D-alanyl-D-alanine  (cytosol)
   Genes: g.1895.peg.1511

10. phospho-N-acetylmuramoyl-pentapeptide-transferase (meso-2,6-diaminopimelate) (PAPPT3), EC 2.7.8.13
   Undecaprenyl phosphate + UDP-N-acetylmuramoyl-L-alanyl-D-glutamyl-meso-2,6-diaminopimeloyl-D-alanyl-D-alanine => Undecaprenyl-diphospho-N-acetylmuramoyl-L-alanyl-D-glutamyl-meso-2,6-diaminopimeloyl-D-alanyl-D-alanine + UMP  (cytosol)
   Genes: g.1895.peg.1086

11. UDP-N-acetylglucosamine-N-acetylmuramyl-(pentapeptide)pyrophosphoryl-undecaprenol N-acetylglucosamine transferase (UAGPT3), EC 2.4.1.227
   UDP-N-acetyl-alpha-D-glucosamine(2-) + Undecaprenyl-diphospho-N-acetylmuramoyl-L-alanyl-D-glutamyl-meso-2,6-diaminopimeloyl-D-alanyl-D-alanine => H+ + Undecaprenyl-diphospho-N-acetylmuramoyl-(N-acetylglucosamine)-L-ala-D-glu-meso-2,6-diaminopimeloyl-D-ala-D-ala + UDP  (cytosol)
   Genes: g.1895.peg.2307

12. glutamine synthetase (uaagmda) (GLNSP3), EC 6.3.1.2
   ATP + Ammonium + Undecaprenyl-diphospho-N-acetylmuramoyl-(N-acetylglucosamine)-L-ala-D-glu-meso-2,6-diaminopimeloyl-D-ala-D-ala => ADP + H+ + phosphate + Undecaprenyl-diphospho-N-acetylmuramoyl-(N-acetylglucosamine)-L-alanyl-D-glutaminyl-meso-2,6-diaminopimeloyl-D-alanyl-D-alanine  (cytosol)
   Genes: g.1895.peg.1511

13. Peptidoglycan subunit synthesis (PEPGLY)
   Peptidoglycan polymer (n-1 subunits) + H+ + Undecaprenyl-diphospho-N-acetylmuramoyl-(N-acetylglucosamine)-L-ala-D-glu-meso-2,6-diaminopimeloyl-D-ala-D-ala => Peptidoglycan polymer (n subunits) + CO2 + Undecaprenyl diphosphate  (cytosol)
   Genes: g.1895.peg.241 or g.1895.peg.352

14. undecaprenyl-diphosphatase (UDCPDP), EC 3.6.1.27
   H2O + Undecaprenyl diphosphate => H+ + phosphate + Undecaprenyl phosphate  (cytosol)
   Genes: g.1895.peg.2045

15. Teichoic acid glucose substituted export (TECAGE)
   Peptidoglycan polymer (n-1 subunits) + Prenol-45n teichoic acid-glucose substituted <=> glycerol teichoic acid (n=45), linked, glucose substituted + Undecaprenyl phosphate  (cytosol)
   Genes: unknown gene and g.1895.peg.2381

16. Teichoic acid unsubstituted export (TECAUE)
   Peptidoglycan polymer (n-1 subunits) + Prenol-45n teichoic acid <=> glycerol teichoic acid (n=45), linked, unsubstituted + Undecaprenyl phosphate  (cytosol)
   Genes: unknown gene and g.1895.peg.2381

17. Polyglycerol-phosphate alpha-glucosyltransferase (PGPGT)
   Prenol-45n teichoic acid + 45 UDPglucose <=> 45 H+ + Prenol-45n teichoic acid-glucose substituted + 45 UDP  (cytosol)

18. Ethanolamine ammonia-lyase (ETHAAL), EC 4.3.1.7
   Ethanolamine => Acetaldehyde + Ammonium  (cytosol)
   Genes: g.1895.peg.1420

19. Ethanolamine phosphorylase (ETHAP), EC 4.99.1.-
   Ethanolamine + phosphate => (2-Aminoethyl)phosphonate + Hydrogen peroxide  (cytosol)
   Genes: g.1895.peg.1736

20. glucosamine-1-phosphate N-acetyltransferase (G1PACT), EC 2.3.1.157
   Acetyl-CoA + D-Glucosamine 1-phosphate => N-Acetyl-D-glucosamine 1-phosphate + CoA + H+  (cytosol)
   Genes: 515620.4.1172_4_5.peg

21. glutamine synthetase (uaaAgld) (GLNSP1), EC 6.3.1.2
   ATP + Ammonium + Undecaprenyl-diphospho-N-acetylmuramoyl-(N-acetylglucosamine)-L-alanyl-D-glutamyl-L-lysyl-D-alanyl-D-alanine => ADP + H+ + phosphate + Undecaprenyl-diphospho-N-acetylmuramoyl-(N-acetylglucosamine)-L-alanyl-D-glutaminyl-L-lysyl-D-alanyl-D-alanine  (cytosol)
   Genes: g.1895.peg.1511

22. Hexadecanoyl(palmitoyl)-glycerol-3-phosphate O-acyltransferase (HDG3PACT)
   Glycerol 3-phosphate + fa6coa,Iso-C16:0 CoA Isohexadecanoyl-CoA <=> 1-hexadecanoyl-sn-glycerol 3-phosphate + CoA  (cytosol)
   Genes: g.1895.peg.2243 and (g.1895.peg.1835 or g.1895.peg.2152)

23. isoheptadecanoyl-UDP-glucosyltransferase (monoglucosyl) (IHDUDPMG)
   1,2-Diisoheptadecanoyl-sn-glycerol + UDPglucose <=> H+ + Monoglucosyl-1,2 diisoheptadecanoylglycerol + UDP  (cytosol)

24. isoheptadecanoyl-UDP-glucosyltransferase (diglucosyl) (IHDUDPG)
   Monoglucosyl-1,2 diisoheptadecanoylglycerol + UDPglucose <=> Diglucosyl-1,2 diisoheptadecanoylglycerol + H+ + UDP  (cytosol)

25. isoheptadecanoyl-lipoteichoic acid synthesis (n=24), linked, unsubstituted (TECA1SI17), EC 2.7.8.12
   24 CDPglycerol + Diglucosyl-1,2 diisoheptadecanoylglycerol <=> 24 CMP + 24 H+ + Isoheptadecanoyllipoteichoic acid (n=24), linked, unsubstituted  (cytosol)

26. Isoheptadecanoyl-lipoteichoic acid synthesis n=24 linked glucose substituted (TECA2SI17)
   Isoheptadecanoyllipoteichoic acid (n=24), linked, unsubstituted + 24 UDPglucose <=> 24 H+ + Isoheptadecanoyllipoteichoic acid (n=24), linked, glucose substituted + 24 UDP  (cytosol)

27. Isoheptadecanoyl-lipoteichoic acid synthesis n=24 unlinked D-alanine substituted (TECA3SI17)
   24 D-alanine + 24 ATP + Isoheptadecanoyllipoteichoic acid (n=24), linked, unsubstituted => 24 AMP + 24 H2O + Isoheptadecanoyllipoteichoic acid (n=24), linked, D-alanine substituted + 24 Diphosphate  (cytosol)

28. isoheptadecanoyl-lipoteichoic acid synthesis (n=24), linked, N-acetylglucosamine substituted (TECA5SI17), EC 2.7.8.-
   Isoheptadecanoyllipoteichoic acid (n=24), linked, unsubstituted + 24 UDP-N-acetyl-alpha-D-glucosamine(2-) <=> 24 H+ + Isoheptadecanoyllipoteichoic acid (n=24), linked, N-acetyl-D-glucosamine + 24 UDP  (cytosol)

29. phosphoglucosamine mutase (PGAMT), EC 5.4.2.10
   D-Glucosamine 1-phosphate <=> D-Glucosamine 6-phosphate  (cytosol)
   Genes: 515620.4.139_3.peg

30. Stearoyl-glycerol-3-phosphate O-acyltransferase (SGAT)
   Glycerol 3-phosphate + Stearoyl-CoA (n-C18:0CoA) => 1-octadecanoyl-sn-glycerol 3-phosphate + CoA  (cytosol)
   Genes: (g.1895.peg.2152 or g.1895.peg.1835) and g.1895.peg.2243

31. Stearoyl-UDP-glucosyltransferase monoglucosyl (SUDPMGT)
   1,2-Diacyl-sn-glycerol (dioctadecanoyl, n-C18:0) + UDPglucose => H+ + Monoglucosyl-1,2 distearoylglycerol + UDP  (cytosol)

32. Stearoyl-UDP-glucosyltransferase diglucosyl (SUDPDGT)
   Monoglucosyl-1,2 distearoylglycerol + UDPglucose => Diglucosyl-1,2 distearoylglycerol + H+ + UDP  (cytosol)

33. stearoyl-lipoteichoic acid synthesis (n=24), linked, unsubstituted (TECA1S180), EC 2.7.8.12
   24 CDPglycerol + Diglucosyl-1,2 distearoylglycerol <=> 24 CMP + 24 H+ + Stearoyllipoteichoic acid (n=24), linked, unsubstituted  (cytosol)

34. Stearoyl-lipoteichoic acsd synthesis n=24 linked glucose substituted (TECA2S180)
   Stearoyllipoteichoic acid (n=24), linked, unsubstituted + 24 UDPglucose <=> 24 H+ + Stearoyllipoteichoic acid (n=24), linked, glucose substituted + 24 UDP  (cytosol)

35. Stearoyl-lipoteichoic acid synthesis n=24 unlinked D-alanine substituted (TECA3S180)
   24 D-alanine + 24 ATP + Stearoyllipoteichoic acid (n=24), linked, unsubstituted => 24 AMP + 24 H2O + 24 Diphosphate + Stearoyllipoteichoic acid (n=24), linked, D-alanine substituted  (cytosol)

36. stearoyl-lipoteichoic acid synthesis (n=24), linked, N-acetylglucosamine substituted (TECA5S180), EC 2.7.8.-
   Stearoyllipoteichoic acid (n=24), linked, unsubstituted + 24 UDP-N-acetyl-alpha-D-glucosamine(2-) <=> 24 H+ + Stearoyllipoteichoic acid (n=24), linked, N-acetyl-D-glucosamine + 24 UDP  (cytosol)

37. Tetradecanoyl-CoA(myristoyl)-glycerol-3-phosphate O-acyltransferase (TDG3PACT)
   Glycerol 3-phosphate + Tetradecanoyl-CoA (n-C14:0CoA) <=> 1-tetradecanoyl-sn-glycerol 3-phosphate + CoA  (cytosol)
   Genes: g.1895.peg.2243 and (g.1895.peg.1835 or g.1895.peg.2152)

38. DTDP-4-Dehydrorhamnose 3, 5-Epimerase (TDPDRE), EC 5.1.3.13
   dTDP-4-dehydro-6-deoxy-alpha-D-glucose(2-) => dTDP-4-dehydro-6-deoxy-L-mannose(2-)  (cytosol)
   Genes: g.1895.peg.2282

39. anteisoheptadecanoyl-lipoteichoic acid synthesis (n=24), linked, unsubstituted (TECA1SAI17), EC 2.7.8.12
   24 CDPglycerol + Diglucosyl-1,2 dianteisoheptadecanoylglycerol <=> Anteisoheptadecanoyllipoteichoic acid (n=24), linked, unsubstituted + 24 CMP + 24 H+  (cytosol)

40. Anteisoheptadecanoyl-lipoteichoic acid synthesis n=24 linked glucose substituted (TECA2SAI17)
   Anteisoheptadecanoyllipoteichoic acid (n=24), linked, unsubstituted + 24 UDPglucose <=> Anteisoheptadecanoyllipoteichoic acid (n=24), linked, glucose substituted + 24 H+ + 24 UDP  (cytosol)

41. Anteisoheptadecanoyl-lipoteichoic acid synthesis n=24 unlinked D-alanine substituted (TECA3SAI17)
   Anteisoheptadecanoyllipoteichoic acid (n=24), linked, unsubstituted + 24 D-alanine + 24 ATP => Anteisoheptadecanoyllipoteichoic acid (n=24), linked, D-alanine substituted + 24 AMP + 24 H2O + 24 Diphosphate  (cytosol)

42. anteisoheptadecanoyl-lipoteichoic acid synthesis (n=24), linked, N-acetylglucosamine substituted (TECA5SAI17), EC 2.7.8.-
   Anteisoheptadecanoyllipoteichoic acid (n=24), linked, unsubstituted + 24 UDP-N-acetyl-alpha-D-glucosamine(2-) <=> Anteisoheptadecanoyllipoteichoic acid (n=24), linked, N-acetyl-D-glucosamine + 24 H+ + 24 UDP  (cytosol)

43. UDP-N-acetylenolpyruvoylglucosamine reductase (UAPGR), EC 1.1.1.158
   H+ + NADPH + UDP-N-acetyl-3-O-(1-carboxyvinyl)-D-glucosamine => NADP+ + UDP-N-acetylmuramate  (cytosol)
   Genes: g.1895.peg.472

44. UDP-N-acetylmuramoyl-L-alanine synthetase (UAMAS), EC 6.3.2.8
   L-alanine + ATP + UDP-N-acetylmuramate => ADP + H+ + phosphate + UDP-N-acetylmuramoyl-L-alanine  (cytosol)
   Genes: g.1895.peg.746

45. UDP-N-acetylmuramoyl-L-alanyl-D-glutamate synthetase (UAMAGS), EC 6.3.2.9
   ATP + D-Glutamate + UDP-N-acetylmuramoyl-L-alanine => ADP + H+ + phosphate + UDP-N-acetylmuramoyl-L-alanyl-D-glutamate  (cytosol)
   Genes: g.1895.peg.2399

46. UDP-N-acetylmuramoyl-L-alanyl-D-glutamyl-meso-2,6-diaminopimelate synthetase (UAAGDS), EC 6.3.2.13
   meso-2,6-Diaminoheptanedioate + ATP + UDP-N-acetylmuramoyl-L-alanyl-D-glutamate => ADP + H+ + phosphate + UDP-N-acetylmuramoyl-L-alanyl-D-gamma-glutamyl-meso-2,6-diaminopimelate  (cytosol)
   Genes: g.1895.peg.2234

47. UDP-N-acetylmuramoyl-L-alanyl-D-glutamyl-meso-2,6-diaminopimeloyl-D-alanyl-D-alanine synthetase (UGMDDS), EC 6.3.2.15
   D-Alanyl-D-alanine + ATP + UDP-N-acetylmuramoyl-L-alanyl-D-gamma-glutamyl-meso-2,6-diaminopimelate => ADP + H+ + phosphate + UDP-N-acetylmuramoyl-L-alanyl-D-glutamyl-meso-2,6-diaminopimeloyl-D-alanyl-D-alanine  (cytosol)

48. Undecaprenyl diphosphate synthase (UDCPDPS), EC 2.5.1.31
   Farnesyl diphosphate + 8 Isopentenyl diphosphate => 8 Diphosphate + Undecaprenyl diphosphate  (cytosol)
   Genes: g.1895.peg.2087